A KEGG organism pathway
Organism: Methylobacter sp. S3L5C (Prokaryotes > Bacteria > other Gammaproteobacteria > Methylobacter)
Derived from the reference map by orthology, which does not show that the pathway is active here.

Reactions:
  L-Alanine <=> D-Alanine (R00401, EC 5.1.1.1). Catalysed by alanine racemase: alr (KKZ03_00595).
  D-Alanine => D-Alanyl-D-alanine. ATP + 2 D-Alanine <=> ADP + Orthophosphate + D-Alanyl-D-alanine (R01150, EC 6.3.2.4). Catalysed by D-alanine-D-alanine ligase: KKZ03_07280.
  D-Glutamate => UDP-N-acetylmuramoyl-L-alanyl-D-glutamate. ATP + UDP-N-acetylmuramoyl-L-alanine + D-Glutamate <=> ADP + Orthophosphate + UDP-N-acetylmuramoyl-L-alanyl-D-glutamate (R02783, EC 6.3.2.9). Catalysed by UDP-N-acetylmuramoylalanine--D-glutamate ligase: KKZ03_07255.
  L-Glutamate <=> D-Glutamate (R00260, EC 5.1.1.3). Catalysed by glutamate racemase: murI (KKZ03_17745).
  D-Cysteine => Pyruvate. D-Cysteine + H2O <=> Hydrogen sulfide + Ammonia + Pyruvate (R01874, EC 4.4.1.15). Catalysed by D-cysteine desulfhydrase: KKZ03_10170.
  LL-2,6-Diaminoheptanedioate <=> meso-2,6-Diaminoheptanedioate (R02735, EC 5.1.1.7). Catalysed by diaminopimelate epimerase: dapF (KKZ03_02485).
  meso-2,6-Diaminoheptanedioate => L-Lysine. meso-2,6-Diaminoheptanedioate <=> L-Lysine + CO2 (R00451, EC 4.1.1.20). Catalysed by diaminopimelate decarboxylase: lysA (KKZ03_02480).

The pathway described above: D-Amino acid metabolism - Methylobacter sp. S3L5C
KEGG pathway mesl00470
Class: Metabolism > Metabolism of other amino acids
